A KEGG organism pathway
Organism: Alnus glutinosa (common alder) (Eukaryotes > Plants > Eudicots > Birch family)
Projected from a reference pathway through KEGG orthologs, so not all of it need apply to this organism.

Reactions
- 2-Aminoethylphosphonate => CMP-2-aminoethylphosphonate. CTP + 2-Aminoethylphosphonate <=> Diphosphate + CMP-2-aminoethylphosphonate (R04247, EC 2.7.7.14). Catalysed by ethanolamine-phosphate cytidylyltransferase: 133866665, 133873884.
- CMP-2-aminoethylphosphonate => Diacylglyceryl-2-aminoethylphosphonate. CMP-2-aminoethylphosphonate + 1,2-Diacyl-sn-glycerol <=> CMP + Diacylglyceryl-2-aminoethylphosphonate (R04920, EC 2.7.8.1). Catalysed by ethanolaminephosphotransferase: 133870310.
- N-Trimethyl-2-aminoethylphosphonate => CMP-N-trimethyl-2-aminoethylphosphonate. CTP + N-Trimethyl-2-aminoethylphosphonate <=> Diphosphate + CMP-N-trimethyl-2-aminoethylphosphonate (R02590, EC 2.7.7.15). Catalysed by choline-phosphate cytidylyltransferase: 133861684, 133869449.

The pathway described above: Phosphonate and phosphinate metabolism - Alnus glutinosa (common alder)
KEGG pathway aglu00440
Class: Metabolism > Metabolism of other amino acids
